One subsystem of 9601 (GEMsforTrophicLevels), a genome-scale metabolic model of Pongo abelii: 4 reactions and 3 genes.

- 5alpha-cholesta-7,24-dien-3beta-ol + H+ + NADPH => lathosterol + NADP+ in the cytosol. HMR_1533 (EC 1.3.1.72), encoded by DHCR24. PMID 7946524.
- H+ + lathosterol + NADH + O2 => 2 H2O + NAD+ + provitamin D3 in the cytosol. HMR 1557 (EC 1.14.21.6), encoded by SC5D. PMID 11731337, 7946524.
- H+ + NADPH + provitamin D3 => cholesterol + NADP+ in the cytosol. Cholesterol:NADP+ Delta7-Oxidoreductase (EC 1.3.1.21), encoded by ENSPPYG00000002949. PMID 15670717, 7946524, 9465114.
- H+ + lathosterol + NADPH + O2 => 2 H2O + NADP+ + provitamin D3 in the cytosol. HMR_1558 (EC 1.14.21.6), encoded by SC5D. PMID 11731337, 7946524.

Genes: DHCR24, SC5D, ENSPPYG00000002949

Subsystem: Cholesterol biosynthesis 2